Organism: Thermoanaerobacter thermohydrosulfuricus WC1. Proteins placed by automatic annotation (unreviewed entries).

Sub-pathway: L-valine from pyruvate
Step 1 of 4: acetolactate synthase (EC 2.2.1.6). Genes: TthWC1_0744 (M8CR59), TthWC1_0751 (M8DI01)
  2 pyruvate + H(+) = (2S)-2-acetolactate + CO2 [RHEA:25249]
Step 2 of 4: ketol-acid reductoisomerase (NADP(+)) (EC 1.1.1.86); ketol-acid reductoisomerase [NAD(P)(+)] (EC 1.1.1.383). Genes: ilvC (TthWC1_0750, M8CZF8)
  (2R)-2,3-dihydroxy-3-methylbutanoate + NADP(+) = (2S)-2-acetolactate + NADPH + H(+) [RHEA:22068]
  (2R,3R)-2,3-dihydroxy-3-methylpentanoate + NADP(+) = (S)-2-ethyl-2-hydroxy-3-oxobutanoate + NADPH + H(+) [RHEA:13493]
Step 3 of 4: dihydroxy-acid dehydratase (EC 4.2.1.9). Genes: ilvD (TthWC1_0745, M8CZB4)
  (2R)-2,3-dihydroxy-3-methylbutanoate = 3-methyl-2-oxobutanoate + H2O [RHEA:24809]
  (2R,3R)-2,3-dihydroxy-3-methylpentanoate = (S)-3-methyl-2-oxopentanoate + H2O [RHEA:27694]
Step 4 of 4: branched-chain-amino-acid transaminase (EC 2.6.1.42). Genes: ilvE (TthWC1_2530, M8CUD6)
  L-isoleucine + 2-oxoglutarate = (S)-3-methyl-2-oxopentanoate + L-glutamate [RHEA:24801]
  L-leucine + 2-oxoglutarate = 4-methyl-2-oxopentanoate + L-glutamate [RHEA:18321]
  L-valine + 2-oxoglutarate = 3-methyl-2-oxobutanoate + L-glutamate [RHEA:24813]

Pathway: L-valine biosynthesis (amino-acid biosynthesis) in Thermoanaerobacter thermohydrosulfuricus WC1.
